Organism: Flavobacterium laiguense. Proteins placed by automatic annotation (unreviewed entries).

Sub-pathway: L-glutamate from L-proline
Step 2 of 2: L-glutamate gamma-semialdehyde dehydrogenase (EC 1.2.1.88). Genes: pruA (DB891_16585, A0A2U1JLC1)
  L-glutamate 5-semialdehyde + NAD(+) + H2O = L-glutamate + NADH + 2 H(+) [RHEA:30235]

Pathway: L-proline degradation into L-glutamate (amino-acid degradation) in Flavobacterium laiguense.
